A KEGG organism pathway
Organism: Streptomyces griseorubiginosus (Prokaryotes > Bacteria > Actinomycetota > Streptomyces)
Projected from a reference pathway through KEGG orthologs, so not all of it need apply to this organism.

[Reaction sequence 1 (genes listed for only part of it)]
Step 1: D-Glucose 1-phosphate => ADP-glucose. ATP + D-Glucose 1-phosphate <=> Diphosphate + ADP-glucose (R00948, EC 2.7.7.27). Catalysed by glucose-1-phosphate adenylyltransferase: glgC_1 (DWG14_01204).
Step 2: ADP-glucose => Amylose. Reaction R02421. No gene is listed for this step.
Step 3: Amylose <=> Starch (R02110, EC 2.4.1.18). Catalysed by 1,4-alpha-glucan branching enzyme: glgB_1 (DWG14_02705), glgB_2 (DWG14_07956).
Step 4: Starch => Maltodextrin. Starch + n H2O <=> (n+1) Maltodextrin (R11261, EC 3.2.1.68). Catalysed by isoamylase: glgX_1 (DWG14_01998), glgX_2 (DWG14_02688), glgX_3 (DWG14_07962).
Step 5: Maltodextrin <=> 1-alpha-D-[(1->4)-alpha-D-Glucosyl](n-1)-alpha-D-glucopyranoside (R01824, EC 5.4.99.15). Catalysed by (1->4)-alpha-D-glucan 1-alpha-D-glucosylmutase: treY (DWG14_01999).
Step 6: 1-alpha-D-[(1->4)-alpha-D-Glucosyl](n-1)-alpha-D-glucopyranoside => alpha,alpha-Trehalose. 1-alpha-D-[(1->4)-alpha-D-Glucosyl](n-1)-alpha-D-glucopyranoside + H2O <=> alpha,alpha-Trehalose + Maltodextrin (R11256, EC 3.2.1.141). Catalysed by maltooligosyltrehalose trehalohydrolase: treZ (DWG14_02004).

[Reaction sequence 2]
Step 1: Starch => D-Glucose 1-phosphate. Starch + Orthophosphate <=> Amylose + D-Glucose 1-phosphate (R02111, EC 2.4.1.1). Catalysed by glycogen phosphorylase: glgP (DWG14_02700); 4-alpha-glucanotransferase: malQ (DWG14_05468).
Step 2: D-Glucose 1-phosphate <=> D-Glucose 6-phosphate (R08639, EC 5.4.2.2). Catalysed by phosphoglucomutase: pgm (DWG14_07707).

[Further reactions]
- D-Glucose 1-phosphate => UDP-glucose. UTP + D-Glucose 1-phosphate <=> Diphosphate + UDP-glucose (R00289, EC 2.7.7.9). Catalysed by UTP--glucose-1-phosphate uridylyltransferase: gtaB_1 (DWG14_04874), gtaB_2 (DWG14_05682), gtaB_3 (DWG14_07177).
- D-Glucose 1-phosphate => CDP-glucose. CTP + D-Glucose 1-phosphate <=> Diphosphate + CDP-glucose (R00956, EC 2.7.7.33). Catalysed by glucose-1-phosphate cytidylyltransferase: rfbF (DWG14_01271).
- D-Glucose => D-Glucose 6-phosphate. ATP + D-Glucose <=> ADP + D-Glucose 6-phosphate (R00299, EC 2.7.1.2). Catalysed by glucokinase: glkA_1 (DWG14_01794), glkA_2 (DWG14_04659), glkA_3 (DWG14_06204), nanK_2 (DWG14_07559).
- D-Glucose 6-phosphate <=> D-Fructose 6-phosphate (R00771, EC 5.3.1.9). Catalysed by glucose-6-phosphate isomerase: pgi_1 (DWG14_01547), pgi_2 (DWG14_06440).
- UDP-glucose + D-Glucose 6-phosphate => alpha,alpha'-Trehalose 6-phosphate. UDP-glucose + alpha-D-Glucose 6-phosphate <=> UDP + alpha,alpha'-Trehalose 6-phosphate (R02737, EC 2.4.1.15). Catalysed by trehalose 6-phosphate synthase: otsA (DWG14_04663).
- alpha,alpha'-Trehalose 6-phosphate => alpha,alpha-Trehalose. alpha,alpha'-Trehalose 6-phosphate + H2O <=> alpha,alpha-Trehalose + Orthophosphate (R02778, EC 3.1.3.12). Catalysed by trehalose 6-phosphate phosphatase: otsB (DWG14_04662).
- alpha,alpha-Trehalose => alpha,alpha'-Trehalose 6-phosphate. alpha,alpha-Trehalose + Protein N(pi)-phospho-L-histidine <=> alpha,alpha'-Trehalose 6-phosphate + Protein histidine (R02780, EC 2.7.1.201). Catalysed by sugar PTS system EIIA component: crr (DWG14_07107).
- D-Glucose 1-phosphate + ADP-glucose => alpha-Maltose 1-phosphate. ADP-glucose + D-Glucose 1-phosphate <=> ADP + alpha-Maltose 1-phosphate (R11530, EC 2.4.1.342). Catalysed by alpha-maltose-1-phosphate synthase: glgM_1 (DWG14_01205).
- alpha-Maltose 1-phosphate => Amylose. alpha-Maltose 1-phosphate + Amylose(n) <=> Orthophosphate + Amylose(n+2) (R09994, EC 2.4.99.16). Catalysed by starch synthase (maltosyl-transferring): glgE1 (DWG14_02702), glgE2 (DWG14_07959).
- Cellulose => Cellobiose. Cellulose + H2O <=> Cellulose + Cellobiose (R02886, EC 3.2.1.91). Catalysed by cellulose 1,4-beta-cellobiosidase: cbhA_1 (DWG14_00671), cbhA_2 (DWG14_01661).
- Cellobiose => D-Glucose. Cellobiose + H2O <=> 2 D-Glucose (R00306, EC 3.2.1.21). Catalysed by beta-glucosidase: xyl3A_1 (DWG14_00187), DWG14_02056, xyl3A_2 (DWG14_02390), DWG14_02535, bglB_2 (DWG14_05890); beta-glucosidase: DWG14_01116, DWG14_05308, bglA_3 (DWG14_05658), bglA_4 (DWG14_07702).
- 6-Phospho-beta-D-glucosyl-(1,4)-D-glucose => D-Glucose 6-phosphate + D-Glucose. 6-Phospho-beta-D-glucosyl-(1,4)-D-glucose + H2O <=> D-Glucose + D-Glucose 6-phosphate (R00839, EC 3.2.1.86). Catalysed by 6-phospho-beta-glucosidase: licH_1 (DWG14_01517), licH_2 (DWG14_05456).
- Cellulose => Cellodextrin. Cellulose + H2O <=> Cellulose + Cellodextrin (R11307, EC 3.2.1.4). Catalysed by endoglucanase: cel1 (DWG14_00943), DWG14_04720, cenA_2 (DWG14_05267), celB (DWG14_07046), celH_3 (DWG14_07612), engD (DWG14_08147), celA_1 (DWG14_08412).
- Cellodextrin => Cellobiose + D-Glucose. Cellodextrin + (n-2) H2O <=> (n-2) D-Glucose + Cellobiose (R02887, EC 3.2.1.21). Catalysed by beta-glucosidase: xyl3A_1, DWG14_02056, xyl3A_2, DWG14_02535, bglB_2; beta-glucosidase: DWG14_01116, DWG14_05308, bglA_3, bglA_4.
- Cellodextrin <=> Cellobiose (R11308, EC 3.2.1.4, 3.2.1.91). Catalysed by endoglucanase: cel1, DWG14_04720, cenA_2, celB, celH_3, engD, celA_1; cellulose 1,4-beta-cellobiosidase: cbhA_1, cbhA_2.
- Starch <=> Dextrin + Maltose (R02112, EC 3.2.1.1). Catalysed by alpha-amylase: aml (DWG14_06097); maltose alpha-D-glucosyltransferase / alpha-amylase: treS_1 (DWG14_02703), treS_2 (DWG14_07958).
- Maltose => D-Glucose. Maltose + H2O <=> 2 D-Glucose (R00028, EC 3.2.1.20). Catalysed by alpha-glucosidase: DWG14_00772, treC (DWG14_01501), malL_1 (DWG14_04130), malL_2 (DWG14_06095), DWG14_07103.
- Maltose <=> alpha,alpha-Trehalose (R01557, EC 5.4.99.16). Catalysed by maltose alpha-D-glucosyltransferase / alpha-amylase: treS_1, treS_2.
- Maltose => Maltose 6'-phosphate. Protein N(pi)-phospho-L-histidine + Maltose <=> Protein histidine + Maltose 6'-phosphate (R04111, EC 2.7.1.208). Catalysed by sugar PTS system EIIA component: crr.
- Maltose => D-Glucose + Amylose. Amylose + n D-Glucose <=> n Maltose (R05196, EC 2.4.1.25). Catalysed by 4-alpha-glucanotransferase: malQ.
- Maltose => alpha-Maltose 1-phosphate. ATP + Maltose <=> ADP + alpha-Maltose 1-phosphate (R09945, EC 2.7.1.175). Catalysed by maltokinase: mak_2 (DWG14_02704), mak_3 (DWG14_07957).
- Maltodextrin => Maltose. Maltodextrin + H2O <=> Maltose (R11262, EC 3.2.1.1). Catalysed by alpha-amylase: aml; maltose alpha-D-glucosyltransferase / alpha-amylase: treS_1, treS_2.
- Sucrose => D-Glucose + D-Fructose. Sucrose + H2O <=> D-Fructose + D-Glucose (R00801, EC 3.2.1.20, 3.2.1.26). Catalysed by alpha-glucosidase: DWG14_00772, treC, malL_1, malL_2, DWG14_07103; beta-fructofuranosidase: sacA (DWG14_07990).
- D-Fructose => D-Fructose 6-phosphate. ATP + D-Fructose <=> ADP + D-Fructose 6-phosphate (R00760, EC 2.7.1.4). Catalysed by fructokinase: scrK_2 (DWG14_06426), scrK_3 (DWG14_06491).
- Sucrose 6-phosphate => D-Fructose + D-Glucose 6-phosphate. Sucrose 6-phosphate + H2O <=> D-Fructose + D-Glucose 6-phosphate (R03921, EC 3.2.1.26). Catalysed by beta-fructofuranosidase: sacA.
- Sucrose => Levan + D-Glucose. D-Glucose + Levan <=> Sucrose + Levan (R05140, EC 2.4.1.10). Catalysed by levansucrase: sacC_1 (DWG14_00170).
- beta-D-Glucoside => D-Glucose. beta-D-Glucoside + H2O <=> D-Glucose + ROH (R03527, EC 3.2.1.21). Catalysed by beta-glucosidase: xyl3A_1, DWG14_02056, xyl3A_2, DWG14_02535, bglB_2; beta-glucosidase: DWG14_01116, DWG14_05308, bglA_3, bglA_4.

The pathway described above: Starch and sucrose metabolism - Streptomyces griseorubiginosus
KEGG pathway sge00500
Class: Metabolism > Carbohydrate metabolism
